9541 (GEMsforTrophicLevels): Linoleate metabolism
Organism: Macaca fascicularis
35 reactions and 44 genes.

- linoleate + O2 -> 9(S)-HPODE in the cytosol. HMR_2437, no gene assigned.
- 9(S)-HPODE + H+ + NADPH <-> 9-hydroxyoctadecadienoate + H2O + NADP+ in the cytosol. HMR_2438 (EC 1.14.99.1), encoded by PTGS2 or PTGS1.
- linoleate + O2 -> 11-HpODE in the cytosol. HMR_2439 (EC 1.13.11.45), no gene assigned. PMID 11686005.
- linoleate + O2 -> 13(S)-HPODE in the cytosol. Linoleate 13S-Lipoxygenase (EC 1.13.11.12, 1.13.11.33), encoded by ALOX15B or ALOX15.
- 13(S)-HPODE + H+ + NADPH -> 13(S)-HODE + H2O + NADP+ in the cytosol. HMR_2441 (EC 1.11.1.9), encoded by GPX6 or GPX5 or PRDX6 or GPX1 or GPX4 or GPX2 or GPX7 or GPX8 or ENSMFAG00000061550.
- 13(S)-HPODE + H2O <-> 4-hydroperoxy-2-nonenal + nonanoic acid in the cytosol. HMR_2442, no gene assigned. PMID 11408659, 11686005.
- 4-hydroperoxy-2-nonenal <-> 4-oxo-2-nonenal + H2O in the cytosol. HMR_2453, no gene assigned. PMID 11408659, 11686005.
- 1-hydroperoxy-8-carboxyoctyl-3,4-epoxynon-(2E)-enyl-ether <-> 4-oxo-2-nonenal + azelaic acid + 3 H+ in the cytosol. HMR_2451, no gene assigned. PMID 11686005, 11408659.
- 1-hydroperoxy-8-carboxyoctyl-3,4-epoxynon-(2E)-enyl-ether <-> 3,4-epoxynonanal + azelaic acid + H+ in the cytosol. HMR_2452, no gene assigned. PMID 11686005, 11408659.
- 3,4-epoxynonanal <-> 4-hydroxy-2-nonenal in the cytosol. HMR_2454, no gene assigned. PMID 11686005, 11408659.
- 13(S)-HPODE + ferricytochrome C + H+ <-> 13-oxy-radical-octadecadienoate + ferrocytochrome C + H2O in the cytosol. HMR_2443, no gene assigned.
- 13-oxo-(9Z,11E)-tridecadienoate + pentyl radical <-> 13-oxy-radical-octadecadienoate in the cytosol. HMR_2444, no gene assigned. PMID 11742529.
- 12,13-epoxylinoleic acid-radical <-> 13-oxy-radical-octadecadienoate in the cytosol. HMR_2445, no gene assigned. PMID 11742529.
- 12,13-epoxy-9-alkoxy-(10E)-octadecenoate + ferricytochrome C + H2O <-> 12,13-epoxy-9-hydroperoxy-(10E)-octadecenoate + ferrocytochrome C + H+ in the cytosol. HMR_2447, no gene assigned.
- 12,13-epoxy-9-hydroperoxy-(10E)-octadecenoate + monodehydroascorbate <-> 12,13-epoxylinoleic acid-radical + ascorbate + O2 in the cytosol. HMR_2446, no gene assigned. PMID 11742529.
- H+ + linoleate + NADPH + O2 -> 9(10)-EpOME + H2O + NADP+ in the cytosol. HMR_2455 (EC 1.14.14.1), encoded by CYP4X1 or CYP1A2 or CYP2J2 or CYP2U1 or CYP2C9 or CYP1B1 or CYP4B1 or ENSMFAG00000034299 or CYP1A1 or CYP2B6 or CYP2A24 or CYP19A1 or CYP4F11 or CYP3A43 or CYP2D8 or ENSMFAG00000044389 or CYP2S1 or CYP4F12 or ENSMFAG00000047569 or CYP2F1 or ENSMFAG00000053006 or ENSMFAG00000054713 or CYP2C19 or CYP3A5.
- 9(10)-EpOME + H2O <-> 9,10-hydroxyoctadec-12(Z)-enoate in the cytosol. HMR_2459 (EC 3.3.2.9, 3.3.2.10), encoded by EPHX2. PMID 10933884.
- 9,10-hydroxyoctadec-12(Z)-enoate + UDP-glucuronate <-> 9-hydroxy-10-O-D-glucuronoside-(12Z)-octadecenoate + H+ + UDP in the cytosol. HMR_2461 (EC 2.4.1.17), encoded by ENSMFAG00000000958 or ENSMFAG00000001202 or UGT2B4 or ENSMFAG00000042349 or ENSMFAG00000050937 or UGT2B20. PMID 10933884.
- 10-hydroxy-octadec-(12Z)-enoate-9-beta-D-glucuronide + H+ + UDP <-> 9,10-hydroxyoctadec-12(Z)-enoate + UDP-glucuronate in the cytosol. HMR_2463 (EC 2.4.1.17), encoded by ENSMFAG00000000958 or ENSMFAG00000001202 or UGT2B4 or ENSMFAG00000042349 or ENSMFAG00000050937 or UGT2B20. PMID 10933884.
- 12,13-hydroxyoctadec-9(z)-enoate + UDP-glucuronate <-> 12-hydroxy-13-O-D-glucuronoside-octadec-(9Z)-enoate + H+ + UDP in the cytosol. HMR_2467 (EC 2.4.1.17), encoded by ENSMFAG00000000958 or ENSMFAG00000001202 or UGT2B4 or ENSMFAG00000042349 or ENSMFAG00000050937 or UGT2B20. PMID 10933884.
- 12,13-hydroxyoctadec-9(z)-enoate + UDP-glucuronate <-> 12-O-D-glucuronoside-13-hydroxyoctadec-(9Z)-enoate + H+ + UDP in the cytosol. HMR_2469 (EC 2.4.1.17), encoded by ENSMFAG00000000958 or ENSMFAG00000001202 or UGT2B4 or ENSMFAG00000042349 or ENSMFAG00000050937 or UGT2B20. PMID 10933884.
- H+ + linoleate + NADPH + O2 -> 9(10)-EpOME + H2O + NADP+ in the endoplasmic reticulum. HMR_2456 (EC 1.14.14.1), encoded by CYP4X1 or CYP1A2 or CYP2J2 or CYP2U1 or CYP2C9 or CYP1B1 or CYP4B1 or ENSMFAG00000034299 or CYP1A1 or CYP2B6 or CYP2A24 or CYP19A1 or CYP4F11 or CYP3A43 or CYP2D8 or ENSMFAG00000044389 or CYP2S1 or CYP4F12 or ENSMFAG00000047569 or CYP2F1 or ENSMFAG00000053006 or ENSMFAG00000054713 or CYP2C19 or CYP3A5.
- 9(10)-EpOME + H2O <-> 9,10-hydroxyoctadec-12(Z)-enoate in the endoplasmic reticulum. HMR_2460 (EC 3.3.2.9, 3.3.2.10), encoded by EPHX2. PMID 10933884.
- 9,10-hydroxyoctadec-12(Z)-enoate + UDP-glucuronate -> 9-hydroxy-10-O-D-glucuronoside-(12Z)-octadecenoate + H+ + UDP in the endoplasmic reticulum. HMR_2462 (EC 2.4.1.17), encoded by ENSMFAG00000000958 or ENSMFAG00000001202 or UGT2B4 or ENSMFAG00000042349 or ENSMFAG00000050937 or UGT2B20. PMID 10933884.
- 9,10-hydroxyoctadec-12(Z)-enoate + UDP-glucuronate -> 10-hydroxy-octadec-(12Z)-enoate-9-beta-D-glucuronide + H+ + UDP in the endoplasmic reticulum. HMR_2464 (EC 2.4.1.17), encoded by ENSMFAG00000000958 or ENSMFAG00000001202 or UGT2B4 or ENSMFAG00000042349 or ENSMFAG00000050937 or UGT2B20. PMID 10933884.
- H+ + linoleate + NADPH + O2 -> 12(13)-EpOME + H2O + NADP+ in the cytosol. Unspecific Monooxygenase (EC 1.14.14.1), encoded by CYP4X1 or CYP1A2 or CYP2J2 or CYP2U1 or CYP2C9 or CYP1B1 or CYP4B1 or ENSMFAG00000034299 or CYP1A1 or CYP2B6 or CYP2A24 or CYP19A1 or CYP4F11 or CYP3A43 or CYP2D8 or ENSMFAG00000044389 or CYP2S1 or CYP4F12 or ENSMFAG00000047569 or CYP2F1 or ENSMFAG00000053006 or ENSMFAG00000054713 or CYP2C19 or CYP3A5.
- 12(13)-EpOME + H2O <-> 12,13-hydroxyoctadec-9(z)-enoate in the cytosol. HMR_2465 (EC 3.3.2.9, 3.3.2.10), encoded by EPHX2. PMID 10933884.
- H+ + linoleate + NADPH + O2 -> 12(13)-EpOME + H2O + NADP+ in the endoplasmic reticulum. HMR_2458 (EC 1.14.14.1), encoded by CYP4X1 or CYP1A2 or CYP2J2 or CYP2U1 or CYP2C9 or CYP1B1 or CYP4B1 or ENSMFAG00000034299 or CYP1A1 or CYP2B6 or CYP2A24 or CYP19A1 or CYP4F11 or CYP3A43 or CYP2D8 or ENSMFAG00000044389 or CYP2S1 or CYP4F12 or ENSMFAG00000047569 or CYP2F1 or ENSMFAG00000053006 or ENSMFAG00000054713 or CYP2C19 or CYP3A5.
- 12(13)-EpOME + H2O <-> 12,13-hydroxyoctadec-9(z)-enoate in the endoplasmic reticulum. HMR_2466 (EC 3.3.2.9, 3.3.2.10), encoded by EPHX2. PMID 10933884.
- 12,13-hydroxyoctadec-9(z)-enoate + UDP-glucuronate -> 12-hydroxy-13-O-D-glucuronoside-octadec-(9Z)-enoate + H+ + UDP in the endoplasmic reticulum. HMR_2468 (EC 2.4.1.17), encoded by ENSMFAG00000000958 or ENSMFAG00000001202 or UGT2B4 or ENSMFAG00000042349 or ENSMFAG00000050937 or UGT2B20. PMID 10933884.
- 12,13-hydroxyoctadec-9(z)-enoate + UDP-glucuronate -> 12-O-D-glucuronoside-13-hydroxyoctadec-(9Z)-enoate + H+ + UDP in the endoplasmic reticulum. HMR_2470 (EC 2.4.1.17), encoded by ENSMFAG00000000958 or ENSMFAG00000001202 or UGT2B4 or ENSMFAG00000042349 or ENSMFAG00000050937 or UGT2B20. PMID 10933884.
- 12,13-epoxy-9-alkoxy-(10E)-octadecenoate + H+ <-> octanoate radical + trans-4,5-epoxy-(2E)-decenal in the cytosol. HMR_2448, no gene assigned. PMID 11742529.
- 12,13-epoxy-9-alkoxy-(10E)-octadecenoate + H2O -> 9,10-12,13-diepoxy-octadecanoate + hydroxide in the cytosol. HMR_2449, no gene assigned. PMID 11686005, 11408659.
- 9,10-12,13-diepoxy-octadecanoate + O2 -> 1-hydroperoxy-8-carboxyoctyl-3,4-epoxynon-(2E)-enyl-ether in the cytosol. HMR_2450, no gene assigned. PMID 11686005, 11408659.
- 9,10-12,13-diepoxy-octadecanoate -> 12,13-epoxy-9-alkoxy-(10E)-octadecenoate + H+ in the cytosol. RE3410C (EC 4.2.1.17), no gene assigned. PMID 11408659, 11686005.

Genes: PTGS2, PTGS1, ALOX15B, ALOX15, GPX6, GPX5, PRDX6, GPX1, GPX4, GPX2, GPX7, GPX8, ENSMFAG00000061550, CYP4X1, CYP1A2, CYP2J2, CYP2U1, CYP2C9, CYP1B1, CYP4B1, ENSMFAG00000034299, CYP1A1, CYP2B6, CYP2A24, CYP19A1, CYP4F11, CYP3A43, CYP2D8, ENSMFAG00000044389, CYP2S1, CYP4F12, ENSMFAG00000047569, CYP2F1, ENSMFAG00000053006, ENSMFAG00000054713, CYP2C19, CYP3A5, EPHX2, ENSMFAG00000000958, ENSMFAG00000001202, UGT2B4, ENSMFAG00000042349, ENSMFAG00000050937, UGT2B20